Isopentenyl diphosphate biosynthesis via DXP pathway in Urinicoccus massiliensis

Class: Isoprenoid biosynthesis. Proteins placed by automatic annotation (unreviewed entries).

Sub-pathway: isopentenyl diphosphate from 1-deoxy-D-xylulose 5-phosphate
Step 2 of 6: 2-C-methyl-D-erythritol 4-phosphate cytidylyltransferase (EC 2.7.7.60). Genes: ispD (NCTC13150_00863, A0A8H2M7S6)
  2-C-methyl-D-erythritol 4-phosphate + CTP + H(+) = 4-CDP-2-C-methyl-D-erythritol + diphosphate [RHEA:13429]
Step 3 of 6: 4-(cytidine 5'-diphospho)-2-C-methyl-D-erythritol kinase (EC 2.7.1.148). Genes: ispE (NCTC13150_01521, A0A8H2QTI8)
  4-CDP-2-C-methyl-D-erythritol + ATP = 4-CDP-2-C-methyl-D-erythritol 2-phosphate + ADP + H(+) [RHEA:18437]
Step 4 of 6: 2-C-methyl-D-erythritol 2,4-cyclodiphosphate synthase (EC 4.6.1.12). Genes: ispF (NCTC13150_00864, A0A8H2M722)
  4-CDP-2-C-methyl-D-erythritol 2-phosphate = 2-C-methyl-D-erythritol 2,4-cyclic diphosphate + CMP [RHEA:23864]
Step 5 of 6: (E)-4-hydroxy-3-methylbut-2-enyl-diphosphate synthase (flavodoxin) (EC 1.17.7.3). Genes: ispG (NCTC13150_00910, A0A8H2M5P5)
  (2E)-4-hydroxy-3-methylbut-2-enyl diphosphate + oxidized [flavodoxin] + H2O + 2 H(+) = 2-C-methyl-D-erythritol 2,4-cyclic diphosphate + reduced [flavodoxin] [RHEA:43604]
